Hydrolases: acting on acid anhydrides (EC 3.6) in the metabolic network seed_Seed208964_1 of Pseudomonas aeruginosa (strain ATCC 15692 / DSM 22644 / CIP 104116 / JCM 14847 / LMG 12228 / 1C / PRS 101 / PAO1)

- P1,P4-bis(5'-uridyl)-tetraphosphate uridylohydrolase (rxn00714): P(1),P(4)-bis(uridin-5'-yl) tetraphosphate + H2O => UTP + UMP + 6 H(+) [cytoplasm]. Genes: peg.3295. EC 3.6.1.17
- diphosphate phosphohydrolase (rxn00001): diphosphate + H2O => H(+) + 2 phosphate [cytoplasm]. Genes: peg.4030. EC 3.6.1.1
- 2'-Deoxyguanosine 5'-triphosphate diphosphohydrolase (rxn01351): dGTP + H2O => diphosphate + H(+) + dGMP [cytoplasm]. Genes: peg.936. EC 3.6.1.55, 3.6.1.8
- 2'-Deoxyinosine-5'-triphosphate pyrophosphohydrolase (rxn02518): dITP + H2O => diphosphate + dIMP + H(+) [cytoplasm]. Genes: peg.936. EC 3.6.1.66, 3.6.1.9
- Phosphoribosyl-ATP pyrophosphohydrolase (rxn02834): 1-(5-phospho-beta-D-ribosyl)-ATP + H2O => diphosphate + H(+) + 1-(5-phospho-beta-D-ribosyl)-5'-AMP [cytoplasm]. Genes: peg.5063 and peg.5064. EC 3.6.1.31
- UDP-2,3-bis[(3R)-3-hydroxymyristoyl]-alpha-D-glucosamine 2,3-bis[(3R)-3-hydroxymyristoyl]-beta-D-glucosaminyl 1-phosphate phosphohydrolase (rxn03130): UDP-2-N,3-O-bis[(3R)-3-hydroxytetradecanoyl]-alpha-D-glucosamine + H2O => UMP + 2 H(+) + 2-N,3-O-bis[(3R)-3-hydroxytetradecanoyl]-alpha-D-glucosaminyl 1-phosphate [cytoplasm]. Genes: peg.1793. EC 3.6.1.54
- ATP phosphohydrolase (rxn00062): ATP + H2O => ADP + H(+) + phosphate [cytoplasm]. EC 3.6.4.13, 5.6.2.4, 3.6.4.12, 5.6.2.3
- XTP pyrophosphohydrolase (rxn01962): XTP + H2O => XMP + diphosphate + H(+) [cytoplasm]. Genes: peg.936. EC 3.6.1.66, 3.6.1.9
- GTP diphosphohydrolase (diphosphate-forming) (rxn00301): GTP + H2O => GMP + diphosphate + H(+) [cytoplasm]. Genes: peg.936. EC 3.6.1.55, 3.6.1.9, 3.6.1.8
- Uridine triphosphate pyrophosphohydrolase (rxn00463): UTP + H2O => diphosphate + UMP + H(+) [cytoplasm]. Genes: peg.936. EC 3.6.1.9
- Inosine 5'-triphosphate pyrophosphohydrolase (rxn00514): ITP + H2O => IMP + diphosphate + H(+) [cytoplasm]. Genes: peg.936. EC 3.6.1.66, 3.6.1.9
- P1,P4-bis(5'-adenosyl)-tetraphosphate nucleotidebisphosphohydrolase (rxn00095): P(1),P(4)-bis(5'-adenosyl) tetraphosphate + H2O => 2 ADP + 2 H(+) [cytoplasm]. Genes: peg.591. EC 3.6.1.41
- undecaprenyl-diphosphate phosphohydrolase (rxn03901): di-trans,octa-cis-undecaprenyl diphosphate + H2O => all-trans-undecaprenyl phosphate + H(+) + phosphate [cytoplasm]. Genes: peg.1959. EC 3.6.1.27
- ADP-ribose ribophosphohydrolase (rxn00775): ADP-beta-D-ribose + H2O => alpha-D-ribofuranose 5-phosphate + AMP + 2 H(+) [cytoplasm]. Genes: peg.4968. EC 3.6.1.13, 3.6.1.53
- 3-Phospho-D-glyceroyl phosphate phosphohydrolase (rxn01103): (2R)-3-phospho-glyceroyl phosphate + H2O => H(+) + (2R)-3-phosphoglycerate + phosphate [cytoplasm]. Genes: peg.955. EC 3.6.1.7
- Acetyl phosphate phosphohydrolase (rxn00227): acetyl phosphate + H2O => H(+) + acetate + phosphate [cytoplasm]. Genes: peg.955. EC 3.6.1.7
- dUTP nucleotidohydrolase (rxn01519): dUTP + H2O => diphosphate + H(+) + dUMP [cytoplasm]. Genes: peg.5318 or peg.936. EC 3.6.1.23
